Organism: Tistrella mobilis KA081020-065, genome GCF_000264455.2 (Alphaproteobacteria); 12 of 18 orthologous groups of one pathway present.

- GlpA, Glycerol-3-phosphate dehydrogenase (COG0578; EC 1.1.5.3): TMO_RS02275 (WP_041604795.1, 514 aa), TMO_RS06510 (WP_014744811.1, 588 aa), TMO_RS21325 (WP_014752865.1, 513 aa)
  a quinone + sn-glycerol 3-phosphate = dihydroxyacetone phosphate + a quinol
- GpsA, Glycerol-3-phosphate dehydrogenase (COG0240; EC 1.1.1.94): TMO_RS26970 (WP_014748234.1, 393 aa)
  (1) sn-glycerol 3-phosphate + NAD(+) = dihydroxyacetone phosphate + NADH + H(+). (2) sn-glycerol 3-phosphate + NADP(+) = dihydroxyacetone phosphate + NADPH + H(+)
- PksG, 3-hydroxy-3-methylglutaryl CoA synthase (COG3425; EC 2.3.3.10): TMO_RS20415 (WP_228382358.1, 431 aa)
  acetoacetyl-CoA + acetyl-CoA + H2O = (3S)-3-hydroxy-3-methylglutaryl-CoA + CoA + H(+)
- HMG1, Hydroxymethylglutaryl-CoA reductase (COG1257; EC 1.1.1.34): TMO_RS19015 (WP_014747304.1, 434 aa)
  (R)-mevalonate + 2 NADP(+) + CoA = (3S)-3-hydroxy-3-methylglutaryl-CoA + 2 NADPH + 2 H(+)
- LldD, Isopentenyl-diphosphate delta-isomerase (COG1304; EC 5.3.3.2): TMO_RS02370 (WP_014743982.1, 385 aa)
  isopentenyl diphosphate = dimethylallyl diphosphate
- Dxr, 1-deoxy-D-xylulose 5-phosphate reductoisomerase (COG0743; EC 1.1.1.267): TMO_RS08925 (WP_081598836.1, 403 aa)
  2-C-methyl-D-erythritol 4-phosphate + NADP(+) = 1-deoxy-D-xylulose 5-phosphate + NADPH + H(+)
- IspA, Geranylgeranyl pyrophosphate synthase (COG0142; EC 2.5.1.10): TMO_RS04850 (WP_228382262.1, 328 aa), TMO_RS27800 (WP_014748400.1, 333 aa)
  isopentenyl diphosphate + (2E)-geranyl diphosphate = (2E,6E)-farnesyl diphosphate + diphosphate
- IspD, 2-C-methyl-D-erythritol 4-phosphate cytidylyltransferase (COG1211; EC 2.7.7.60): TMO_RS08580 (WP_014745224.1, 419 aa)
  2-C-methyl-D-erythritol 4-phosphate + CTP + H(+) = 4-CDP-2-C-methyl-D-erythritol + diphosphate
- IspE, 4-diphosphocytidyl-2-C-methyl-D-erythritol 2-phosphate synthase (COG1947; EC 2.7.1.148): TMO_RS24690 (WP_228382375.1, 318 aa)
  4-CDP-2-C-methyl-D-erythritol + ATP = 4-CDP-2-C-methyl-D-erythritol 2-phosphate + ADP + H(+)
- IspF, 2-C-methyl-D-erythritol 2,4-cyclodiphosphate synthase (COG0245; EC 4.6.1.12): TMO_RS08580 (WP_014745224.1, 419 aa)
  4-CDP-2-C-methyl-D-erythritol 2-phosphate = 2-C-methyl-D-erythritol 2,4-cyclic diphosphate + CMP
- IspG, 4-hydroxy-3-methylbut-2-enyl diphosphate synthase IspG/GcpE (COG0821; EC 1.17.7.1;EC 1.17.7.3): TMO_RS01920 (WP_014743897.1, 379 aa)
  (2E)-4-hydroxy-3-methylbut-2-enyl diphosphate + 2 oxidized [2Fe-2S]-[ferredoxin] + H2O = 2-C-methyl-D-erythritol 2,4-cyclic diphosphate + 2 reduced [2Fe-2S]-[ferredoxin] + H(+); (2E)-4-hydroxy-3-methylbut-2-enyl diphosphate + oxidized [flavodoxin] + H2O + 2 H(+) = 2-C-methyl-D-erythritol 2,4-cyclic diphosphate + reduced [flavodoxin]
- IspH, 4-Hydroxy-3-methylbut-2-enyl diphosphate reductase IspH (COG0761; EC 1.17.7.4): TMO_RS14080 (WP_014746308.1, 326 aa)
  (1) isopentenyl diphosphate + 2 oxidized [2Fe-2S]-[ferredoxin] + H2O = (2E)-4-hydroxy-3-methylbut-2-enyl diphosphate + 2 reduced [2Fe-2S]-[ferredoxin] + 2 H(+). (2) dimethylallyl diphosphate + 2 oxidized [2Fe-2S]-[ferredoxin] + H2O = (2E)-4-hydroxy-3-methylbut-2-enyl diphosphate + 2 reduced [2Fe-2S]-[ferredoxin] + 2 H(+)
Not found in this genome: DAK1 (COG2376), GldA (COG0371), ERG12 (COG1577), ERG8 (COG3890), MVD1 (COG3407), Idi (COG1443)

Pathway or system: Isoprenoid biosynthesis.
